Organism: Diaporthe helianthi. Proteins placed by automatic annotation (unreviewed entries).

Sub-pathway: D-ribose 5-phosphate from D-ribulose 5-phosphate (non-oxidative stage)
Step 1 of 1: ribose-5-phosphate isomerase (EC 5.3.1.6). Genes: DHEL01_v204182 (A0A2P5I4N7)
  aldehydo-D-ribose 5-phosphate = D-ribulose 5-phosphate [RHEA:14657]

Sub-pathway: D-glyceraldehyde 3-phosphate and beta-D-fructose 6-phosphate from D-ribose 5-phosphate and D-xylulose 5-phosphate (non-oxidative stage)
Step 2 of 3: transaldolase (EC 2.2.1.2). Genes: DHEL01_v212747 (A0A2P5HF55), DHEL01_v206614 (A0A2P5HXL3)
  D-sedoheptulose 7-phosphate + D-glyceraldehyde 3-phosphate = D-erythrose 4-phosphate + beta-D-fructose 6-phosphate [RHEA:17053]

Sub-pathway: D-ribulose 5-phosphate from D-glucose 6-phosphate (oxidative stage)
Step 1 of 3: glucose-6-phosphate dehydrogenase (NADP(+)) (EC 1.1.1.49); glucose-6-phosphate dehydrogenase [NAD(P)(+)] (EC 1.1.1.363). Genes: DHEL01_v208879 (A0A2P5HR28)
  D-glucose 6-phosphate + NADP(+) = 6-phospho-D-glucono-1,5-lactone + NADPH + H(+) [RHEA:15841]
Step 2 of 3: 6-phosphogluconolactonase (EC 3.1.1.31). Genes: DHEL01_v209585 (A0A2P5HP45)
  6-phospho-D-glucono-1,5-lactone + H2O = 6-phospho-D-gluconate + H(+) [RHEA:12556]
Step 3 of 3: phosphogluconate dehydrogenase (NADP(+)-dependent, decarboxylating) (EC 1.1.1.44). Genes: DHEL01_v200871 (A0A2P5IE02)
  6-phospho-D-gluconate + NADP(+) = D-ribulose 5-phosphate + CO2 + NADPH [RHEA:10116]

Sub-pathway: D-xylulose 5-phosphate from D-ribulose 5-phosphate (non-oxidative stage)
Step 1 of 1: ribulose-phosphate 3-epimerase (EC 5.1.3.1). Genes: DHEL01_v211766 (A0A2P5HHW5)
  D-ribulose 5-phosphate = D-xylulose 5-phosphate [RHEA:13677]

Pathway: pentose phosphate pathway (carbohydrate degradation) in Diaporthe helianthi.
